Organism: Neokomagataea tanensis. Proteins placed by automatic annotation (unreviewed entries).

Member: N-acetylmuramic acid 6-phosphate etherase (EC 4.2.1.126). Genes: murQ (D5366_08240, A0A4Y6V966)
  N-acetyl-D-muramate 6-phosphate + H2O = N-acetyl-D-glucosamine 6-phosphate + (R)-lactate [RHEA:26410]

Pathway: N-acetylmuramate degradation (amino-sugar metabolism) in Neokomagataea tanensis.
